# Photosynthesis > photophosphorylation > photosystem II > LHC-II complex > component LHCb1/2/3

Organism: Chenopodium quinoa
Source: MapMan bin assignment (MapMan store resource 546)

Genes assigned to this bin (9):
- aur62022122-ra
- aur62017505-ra
- aur62027587-ra
- aur62030254-ra
- aur62015598-ra
- aur62029310-ra
- aur62009677-ra
- aur62001880-ra
- aur62015046-ra

Identifier: 1.1.1.1.1
Parent bin: Photosynthesis > photophosphorylation > photosystem II > LHC-II complex
